Protoheme biosynthesis in Sulfurimonas lithotrophica

Class: Porphyrin-containing compound metabolism. Proteins placed by automatic annotation (unreviewed entries).

Sub-pathway: protoheme from protoporphyrin-IX
Step 1 of 1: protoporphyrin ferrochelatase (EC 4.98.1.1); coproporphyrin ferrochelatase (EC 4.99.1.9). Genes: hemH (FJR48_05300, A0A5P8P0P4)
  heme b + 2 H(+) = protoporphyrin IX + Fe(2+) [RHEA:22584]
  Fe-coproporphyrin III + 2 H(+) = coproporphyrin III + Fe(2+) [RHEA:49572]
